D-Amino acid metabolism - Streptomyces tabacisoli
KEGG pathway stac00470
Organism: Streptomyces tabacisoli (Prokaryotes > Bacteria > Actinomycetota > Streptomyces)
Derived from the reference map by orthology, which does not show that the pathway is active here.
Only part of this genome's gene assignments is listed here.
Class: Metabolism > Metabolism of other amino acids

[Reactions]
  cis-4-Hydroxy-D-proline => 1-Pyrroline-4-hydroxy-2-carboxylate. cis-4-Hydroxy-D-proline + Oxygen <=> 1-Pyrroline-4-hydroxy-2-carboxylate + Hydrogen peroxide (R04221, EC 1.4.3.3). Catalysed by D-amino-acid oxidase: ABII15_33045.
  D-Arginine => D-Ornithine. D-Arginine + H2O <=> D-Ornithine + Urea (R02458, EC 3.5.3.10). Catalysed by guanidinobutyrase / D-arginase: speB (ABII15_14320).
  D-Ornithine => 5-Amino-2-oxopentanoic acid. D-Ornithine + H2O + Oxygen <=> 5-Amino-2-oxopentanoic acid + Ammonia + Hydrogen peroxide (R02457, EC 1.4.3.3). Catalysed by D-amino-acid oxidase: ABII15_33045.
  D-Arginine => 5-Guanidino-2-oxopentanoate. D-Arginine + H2O + Oxygen <=> 5-Guanidino-2-oxopentanoate + Ammonia + Hydrogen peroxide (R02923, EC 1.4.3.3). Catalysed by D-amino-acid oxidase: ABII15_33045.
  L-Alanine <=> D-Alanine (R00401, EC 5.1.1.1). Catalysed by alanine racemase: alr (ABII15_23145).
  D-Glutamine => D-Glutamate. D-Glutamine + H2O <=> D-Glutamate + Ammonia (R01579, EC 3.5.1.2). Catalysed by glutaminase: glsA (ABII15_01650); phosphoribosylformylglycinamidine synthase subunit PurQ / glutaminase: purQ (ABII15_20120).
  D-Glutamate => UDP-N-acetylmuramoyl-L-alanyl-D-glutamate. ATP + UDP-N-acetylmuramoyl-L-alanine + D-Glutamate <=> ADP + Orthophosphate + UDP-N-acetylmuramoyl-L-alanyl-D-glutamate (R02783, EC 6.3.2.9). Catalysed by UDP-N-acetylmuramoylalanine--D-glutamate ligase: murD (ABII15_10690).
  D-Proline => 1-Pyrroline-2-carboxylate. D-Proline + Oxygen <=> 1-Pyrroline-2-carboxylate + Hydrogen peroxide (R02894, EC 1.4.3.3). Catalysed by D-amino-acid oxidase: ABII15_33045.
  LL-2,6-Diaminoheptanedioate <=> meso-2,6-Diaminoheptanedioate (R02735, EC 5.1.1.7). Catalysed by diaminopimelate epimerase: dapF (ABII15_28720).
  meso-2,6-Diaminoheptanedioate => L-Lysine. meso-2,6-Diaminoheptanedioate <=> L-Lysine + CO2 (R00451, EC 4.1.1.20). Catalysed by diaminopimelate decarboxylase: ABII15_13910, ABII15_15970.
